A KEGG organism pathway
Organism: Quatrionicoccus australiensis (Prokaryotes > Bacteria > Betaproteobacteria > Quatrionicoccus)
Derived from the reference map by orthology, which does not show that the pathway is active here.

Reaction sequence 1 (genes listed for only part of it):
Step 1: 5-Phospho-alpha-D-ribose 1-diphosphate <=> 1-(5-Phospho-D-ribosyl)-ATP. 1-(5-Phospho-D-ribosyl)-ATP + Diphosphate <=> ATP + 5-Phospho-alpha-D-ribose 1-diphosphate (R01071, EC 2.4.2.17). Catalysed by ATP phosphoribosyltransferase: KI612_03905; ATP phosphoribosyltransferase regulatory subunit: KI612_06675.
Step 2: 1-(5-Phospho-D-ribosyl)-ATP => Phosphoribosyl-AMP. 1-(5-Phospho-D-ribosyl)-ATP + H2O <=> Phosphoribosyl-AMP + Diphosphate (R04035, EC 3.6.1.31). Catalysed by phosphoribosyl-ATP pyrophosphohydrolase: KI612_03960.
Step 3: Phosphoribosyl-AMP => 5-(5-Phospho-D-ribosylaminoformimino)-1-(5-phosphoribosyl)-imidazole-4-carboxamide. Phosphoribosyl-AMP + H2O <=> 5-(5-Phospho-D-ribosylaminoformimino)-1-(5-phosphoribosyl)-imidazole-4-carboxamide (R04037, EC 3.5.4.19). Catalysed by phosphoribosyl-AMP cyclohydrolase: hisI (KI612_03955).
Step 4: 5-(5-Phospho-D-ribosylaminoformimino)-1-(5-phosphoribosyl)-imidazole-4-carboxamide <=> N-(5'-Phospho-D-1'-ribulosylformimino)-5-amino-1-(5''-phospho-D-ribosyl)-4-imidazolecarboxamide (R04640, EC 5.3.1.16). Catalysed by phosphoribosylformimino-5-aminoimidazole carboxamide ribotide isomerase: hisA (KI612_03945).
Step 5: N-(5'-Phospho-D-1'-ribulosylformimino)-5-amino-1-(5''-phospho-D-ribosyl)-4-imidazolecarboxamide => D-erythro-1-(Imidazol-4-yl)glycerol 3-phosphate. N-(5'-Phospho-D-1'-ribulosylformimino)-5-amino-1-(5''-phospho-D-ribosyl)-4-imidazolecarboxamide + L-Glutamine <=> D-erythro-1-(Imidazol-4-yl)glycerol 3-phosphate + 1-(5'-Phosphoribosyl)-5-amino-4-imidazolecarboxamide + L-Glutamate (R04558, EC 4.3.2.10). Catalysed by imidazole glycerol-phosphate synthase subunit HisF: hisF (KI612_03950); imidazole glycerol-phosphate synthase subunit HisH: hisH (KI612_03940).
Step 6: D-erythro-1-(Imidazol-4-yl)glycerol 3-phosphate => 3-(Imidazol-4-yl)-2-oxopropyl phosphate. D-erythro-1-(Imidazol-4-yl)glycerol 3-phosphate <=> 3-(Imidazol-4-yl)-2-oxopropyl phosphate + H2O (R03457, EC 4.2.1.19). Catalysed by imidazoleglycerol-phosphate dehydratase: hisB (KI612_03935).
Step 7: 3-(Imidazol-4-yl)-2-oxopropyl phosphate <=> L-Histidinol phosphate. L-Histidinol phosphate + 2-Oxoglutarate <=> 3-(Imidazol-4-yl)-2-oxopropyl phosphate + L-Glutamate (R03243, EC 2.6.1.9). Catalysed by histidinol-phosphate aminotransferase: KI612_14250, KI612_03930.
Step 8: L-Histidinol phosphate => L-Histidinol. Reaction R03013. No gene is listed for this step.
Step 9: L-Histidinol => L-Histidinal. L-Histidinol + NAD+ <=> L-Histidinal + NADH + H+ (R03012, EC 1.1.1.23). Catalysed by histidinol dehydrogenase: hisD (KI612_03910).
Step 10: L-Histidinal => L-Histidine. L-Histidinal + H2O + NAD+ <=> L-Histidine + NADH + H+ (R01163, EC 1.1.1.23). Catalysed by histidinol dehydrogenase: hisD.

Name of this pathway: Histidine metabolism - Quatrionicoccus australiensis
KEGG pathway qau00340
Class: Metabolism > Amino acid metabolism

Modules complete in this genome:
- Histidine biosynthesis, PRPP => histidine (M00026)
